Organism: Enterococcus cecorum DSM 20682 = ATCC 43198. Proteins placed by automatic annotation (unreviewed entries).

Member: D-alanine--D-alanine ligase (EC 6.3.2.4). Genes: ddl (OMO_02106, S1QWI7)
  2 D-alanine + ATP = D-alanyl-D-alanine + ADP + phosphate + H(+) [RHEA:11224]
Member: UDP-N-acetylmuramate dehydrogenase (EC 1.3.1.98). Genes: murB (OMO_00080, S1RMG9)
  UDP-N-acetyl-alpha-D-muramate + NADP(+) = UDP-N-acetyl-3-O-(1-carboxyvinyl)-alpha-D-glucosamine + NADPH + H(+) [RHEA:12248]
Member: glutamate racemase (EC 5.1.1.3). Genes: murI (OMO_00530, S1R5R3)
  L-glutamate = D-glutamate [RHEA:12813]
Member: UDP-N-acetylmuramoyl-L-alanine--D-glutamate ligase (EC 6.3.2.9). Genes: murD (OMO_01040, S1R1W7)
  UDP-N-acetyl-alpha-D-muramoyl-L-alanine + D-glutamate + ATP = UDP-N-acetyl-alpha-D-muramoyl-L-alanyl-D-glutamate + ADP + phosphate + H(+) [RHEA:16429]
Member: UDP-N-acetylglucosamine 1-carboxyvinyltransferase (EC 2.5.1.7). Genes: murA (OMO_00142, S1QXZ2), murA (OMO_00034, S1RMC3)
  phosphoenolpyruvate + UDP-N-acetyl-alpha-D-glucosamine = UDP-N-acetyl-3-O-(1-carboxyvinyl)-alpha-D-glucosamine + phosphate [RHEA:18681]
Member: phospho-N-acetylmuramoyl-pentapeptide-transferase (EC 2.7.8.13). Genes: mraY (OMO_01041, S1RRY1)
  UDP-N-acetyl-alpha-D-muramoyl-L-alanyl-gamma-D-glutamyl-L-lysyl-D-alanyl-D-alanine + di-trans,octa-cis-undecaprenyl phosphate = Mur2Ac(oyl-L-Ala-gamma-D-Glu-L-Lys-D-Ala-D-Ala)-di-trans,octa-cis-undecaprenyl diphosphate + UMP [RHEA:21920]
Member: undecaprenyldiphospho-muramoylpentapeptide beta-N-acetylglucosaminyltransferase (EC 2.4.1.227). Genes: murG (OMO_01039, S1R8Y1)
  Mur2Ac(oyl-L-Ala-gamma-D-Glu-L-Lys-D-Ala-D-Ala)-di-trans,octa-cis-undecaprenyl diphosphate + UDP-N-acetyl-alpha-D-glucosamine = beta-D-GlcNAc-(1->4)-Mur2Ac(oyl-L-Ala-gamma-D-Glu-L-Lys-D-Ala-D-Ala)-di-trans,octa-cis-undecaprenyl diphosphate + UDP + H(+) [RHEA:23192]
Member: UDP-N-acetylmuramate--L-alanine ligase (EC 6.3.2.8). Genes: murC (OMO_00464, S1QYR1)
  UDP-N-acetyl-alpha-D-muramate + L-alanine + ATP = UDP-N-acetyl-alpha-D-muramoyl-L-alanine + ADP + phosphate + H(+) [RHEA:23372]
Member: UDP-N-acetylmuramoyl-tripeptide--D-alanyl-D-alanine ligase (EC 6.3.2.10). Genes: murF (OMO_02107, S1R388)
  D-alanyl-D-alanine + UDP-N-acetyl-alpha-D-muramoyl-L-alanyl-gamma-D-glutamyl-meso-2,6-diaminopimelate + ATP = UDP-N-acetyl-alpha-D-muramoyl-L-alanyl-gamma-D-glutamyl-meso-2,6-diaminopimeloyl-D-alanyl-D-alanine + ADP + phosphate + H(+) [RHEA:28374]
  UDP-N-acetyl-alpha-D-muramoyl-L-alanyl-gamma-D-glutamyl-L-lysine + D-alanyl-D-alanine + ATP = UDP-N-acetyl-alpha-D-muramoyl-L-alanyl-gamma-D-glutamyl-L-lysyl-D-alanyl-D-alanine + ADP + phosphate + H(+) [RHEA:16085]
Member: lipid II isoglutaminyl synthase (glutamine-hydrolyzing) (EC 6.3.5.13); glutaminase (EC 3.5.1.2). Genes: gatD (OMO_01381, S1RLY6)
  beta-D-GlcNAc-(1->4)-Mur2Ac(oyl-L-Ala-gamma-D-Glu-L-Lys-D-Ala-D-Ala)-di-trans,octa-cis-undecaprenyl diphosphate + L-glutamine + ATP + H2O = beta-D-GlcNAc-(1->4)-Mur2Ac(oyl-L-Ala-D-isoglutaminyl-L-Lys-D-Ala-D-Ala)-di-trans,octa-cis-undecaprenyl diphosphate + L-glutamate + ADP + phosphate + H(+) [RHEA:57928]
  L-glutamine + H2O = L-glutamate + NH4(+) [RHEA:15889]
Member: lipid II isoglutaminyl synthase (glutamine-hydrolyzing) (EC 6.3.5.13). Genes: murT (OMO_01380, S1QYZ2)
  beta-D-GlcNAc-(1->4)-Mur2Ac(oyl-L-Ala-gamma-D-Glu-L-Lys-D-Ala-D-Ala)-di-trans,octa-cis-undecaprenyl diphosphate + L-glutamine + ATP + H2O = beta-D-GlcNAc-(1->4)-Mur2Ac(oyl-L-Ala-D-isoglutaminyl-L-Lys-D-Ala-D-Ala)-di-trans,octa-cis-undecaprenyl diphosphate + L-glutamate + ADP + phosphate + H(+) [RHEA:57928]
  beta-D-GlcNAc-(1->4)-Mur2Ac(oyl-L-Ala-gamma-D-Glu-L-Lys-D-Ala-D-Ala)-di-trans,octa-cis-undecaprenyl diphosphate + ATP = beta-D-GlcNAc-(1->4)-Mur2Ac(oyl-L-Ala-gamma-D-O-P-Glu-L-Lys-D-Ala-D-Ala)-di-trans,octa-cis-undecaprenyl diphosphate + ADP [RHEA:59488]
  beta-D-GlcNAc-(1->4)-Mur2Ac(oyl-L-Ala-gamma-D-O-P-Glu-L-Lys-D-Ala-D-Ala)-di-trans,octa-cis-undecaprenyl diphosphate + NH4(+) = beta-D-GlcNAc-(1->4)-Mur2Ac(oyl-L-Ala-D-isoglutaminyl-L-Lys-D-Ala-D-Ala)-di-trans,octa-cis-undecaprenyl diphosphate + phosphate + H(+) [RHEA:57932]
Other members. Genes: OMO_01433 (S1R101), OMO_01929 (S1R6F0), OMO_02418 (S1RM56)

Pathway: peptidoglycan biosynthesis (cell wall biogenesis) in Enterococcus cecorum DSM 20682 = ATCC 43198.
